methylglyoxal degradation I

Organism: Oryza meridionalis
Source: OmeridionalisCyc enzyme list, placed on PMN pathways by enzyme name (computationally predicted pathway/genome database)

Identifier: PWY-5386
Pathway class: Methylglyoxal Detoxification
Linked pathways: pyruvate -> pyruvate decarboxylation to acetyl CoA; methylglyoxal -> L-threonine degradation III (to methylglyoxal)
Evidence in the reference record: experimental

Summary (from the reference record of this pathway):
General Information: The glyoxalase system consists of two enzymes, lactoylglutathione lyase (glyoxalase I, EC 4.4.1.5) and hydroxyacylglutathione hydrolase (glyoxalase II, EC 3.1.2.6) that act coordinately to convert a variety of α-keto aldehydes into hydroxyacids in the presence of glutathione. Glyoxalase I, a Zn(II) or Ni(II) metalloprotein, is capable of forming (2-hydroxyacyl)-glutathione from a variety of α-ketoaldehydes in the presence of glutathione. These glutathione thiolesters are then hydrolyzed by glyoxalase II to form free hydroxyacids and simultaneously regenerate glutathione. The glyoxalase system has been found in all organisms studied to date; however, its exact role in the cell has still not been clearly defined. Although glyoxalase I and II can utilize a number of 2-oxoaldehydes, the primary physiological substrate of the glyoxalase system appears to be methylglyoxal (MG), a cytotoxic compound formed primarily as a byproduct of carbohydrate and lipid metabolism [PMID 2021650, 7213621, 8805566]. MG is both mutagenic and cytotoxic: it reacts with DNA to form modified guanylate residues and interstrand crosslinks; MG also reacts with proteins to form glycosylamine derivatives of arginine and lysine and hemithioacetals with cysteines. Therefore it has been postulated that one of the main roles of the glyoxalase system is the glutathione-based detoxification of MG.

Reaction steps:
1. methylglyoxal + glutathione => (R)-S-lactoylglutathione (EC 4.4.1.5; GLYOXI-RXN)
   enzyme: glyoxalase I, encoded by OMERI06G02710, OMERI06G07120, OMERI02G12020, OMERI12G11140, OMERI02G13250, OMERI02G13370, OMERI06G11960, OMERI06G16020, OMERI02G14880, OMERI06G19300, OMERI02G18280, OMERI07G11330, OMERI03G24870, OMERI08G05100, OMERI04G00090, OMERI04G07660, OMERI04G24610, OMERI05G08840
   follows step 2
2. (R)-S-lactoylglutathione + H2O => H+ + glutathione + (R)-lactate (EC 3.1.2.6; GLYOXII-RXN)
   enzyme: Hydroxyacylglutathione hydrolase, encoded by OMERI03G14480, OMERI09G12190
3. a ubiquinone + (R)-lactate [in] => a ubiquinol + pyruvate [in] (EC 1.1.5.12; DLACTDEHYDROGFAD-RXN; location: inner membrane (sensu Gram-negative Bacteria))
   enzyme: D-lactate dehydrogenase (quionone), encoded by OMERI07G02530

Genes (21): OMERI06G02710, OMERI06G07120, OMERI02G12020, OMERI12G11140, OMERI02G13250, OMERI02G13370, OMERI06G11960, OMERI06G16020, OMERI02G14880, OMERI06G19300, OMERI02G18280, OMERI07G11330, OMERI03G24870, OMERI08G05100, OMERI04G00090, OMERI04G07660, OMERI04G24610, OMERI05G08840, OMERI03G14480, OMERI09G12190, OMERI07G02530
